Mdga2
Organism: Mus musculus (translated from human by orthology)
Evidence: text mining, prediction, high-throughput screens or automatic expansion of pathway diagrams; not curated as such by hand
Identifier: P60755
Protein name: MAM domain-containing glycosylphosphatidylinositol anchor protein 2

Text-mined or predicted regulation:
- Epas1 (Endothelial PAS domain-containing protein 1) regulates transcription of Mdga2 [PAZAR, DoRothEA confidence D; PMID 20061373]
- Klf6 induces transcription of Mdga2 [ExTRI; PMID 23010425]
- Transcription factors without a cited paper, each regulates transcription of Mdga2: Ahr, Arnt, Bmal1, Eomes, Hif1a, Nanog, Nme2, Onecut1, Pax8, Sox11 [ReMap, DoRothEA confidence D]; Ctcf, E2f1, Egr1, Foxa1, Gata2, Hnf4a, Prdm14, Runx1, Stat1, Tal1, Tfap2c, Tp53 [PAZAR, DoRothEA confidence D]; Mitf [PAZAR, ReMap, DoRothEA confidence B]; Sox10 [HOCOMOCO, ReMap, DoRothEA confidence C]